A KEGG organism pathway
Organism: Planococcus liqunii (Prokaryotes > Bacteria > Bacilli > Planococcus)
Derived from the reference map by orthology, which does not show that the pathway is active here.
Only part of this genome's gene assignments is listed here.

Reaction sequence 1 (genes listed for only part of it):
Step 1: Acetyl-CoA => Pyruvate. Reaction R01196 or R10866.
Step 2: Pyruvate => Phosphoenolpyruvate. ATP + Pyruvate + Orthophosphate <=> AMP + Phosphoenolpyruvate + Diphosphate (R00206, EC 2.7.9.1). Catalysed by pyruvate, orthophosphate dikinase: ppdK (QWY22_10515).
Step 3: Phosphoenolpyruvate => Oxaloacetate. Reaction R00345.
Alternative to steps 2-3: Pyruvate => Oxaloacetate. ATP + Pyruvate + HCO3- <=> ADP + Orthophosphate + Oxaloacetate (R00344, EC 6.4.1.1). Catalysed by pyruvate carboxylase: pyc (QWY22_13220).
Step 4: Oxaloacetate => (S)-Malate. (S)-Malate + NAD+ <=> Oxaloacetate + NADH + H+ (R00342, EC 1.1.1.37). Catalysed by malate dehydrogenase: mdh (QWY22_07345).
Step 5: (S)-Malate <=> Fumarate. (S)-Malate <=> Fumarate + H2O (R01082, EC 4.2.1.2). Catalysed by fumarate hydratase subunit alpha: QWY22_16665; fumarate hydratase subunit beta: QWY22_16660; fumarate hydratase, class II: fumC (QWY22_02230).
Step 6: Fumarate <=> Succinate. Quinone + Succinate <=> Hydroquinone + Fumarate (R02164, EC 1.3.5.1). Catalysed by succinate dehydrogenase flavoprotein subunit: sdhA (QWY22_07585); succinate dehydrogenase iron-sulfur subunit: sdhB (QWY22_06815), sdhB (QWY22_07590).
Step 7: Succinate => Succinyl-CoA. ATP + Succinate + CoA <=> ADP + Orthophosphate + Succinyl-CoA (R00405, EC 6.2.1.5). Catalysed by succinyl-CoA synthetase alpha subunit: sucD (QWY22_12680); succinyl-CoA synthetase beta subunit: sucC (QWY22_12685).
Step 8: Succinyl-CoA => 2-Oxoglutarate. Reaction R01197.
Step 9: 2-Oxoglutarate => Isocitrate. Isocitrate + NADP+ <=> 2-Oxoglutarate + CO2 + NADPH + H+ (R00267, EC 1.1.1.42). Catalysed by isocitrate dehydrogenase: icd (QWY22_07340).
Step 10: Isocitrate => cis-Aconitate. Isocitrate <=> cis-Aconitate + H2O (R01900, EC 4.2.1.3). Catalysed by aconitate hydratase A / 2-methylisocitrate dehydratase: acnA (QWY22_08825).
Step 11: cis-Aconitate => Citrate. Citrate <=> cis-Aconitate + H2O (R01325, EC 4.2.1.3). Catalysed by aconitate hydratase A / 2-methylisocitrate dehydratase: acnA.
Step 12: Citrate => (3S)-Citryl-CoA. Reaction R01322.
Step 13: (3S)-Citryl-CoA => Oxaloacetate + Acetyl-CoA. Reaction R00354.

Further reactions:
Acetyl-CoA => Malonyl-CoA. ATP + Acetyl-CoA + HCO3- <=> ADP + Orthophosphate + Malonyl-CoA (R00742, EC 6.4.1.2). Catalysed by acetyl-CoA carboxylase, biotin carboxylase subunit: accC (QWY22_08545), QWY22_13100; acetyl-CoA carboxylase carboxyl transferase subunit alpha: accA (QWY22_07315); acetyl-CoA carboxylase carboxyl transferase subunit beta: accD (QWY22_07310).
(S)-Methylmalonyl-CoA => (R)-Methylmalonyl-CoA. (R)-Methylmalonyl-CoA <=> (S)-Methylmalonyl-CoA (R02765, EC 5.1.99.1). Catalysed by methylmalonyl-CoA/ethylmalonyl-CoA epimerase: mce (QWY22_08690).
(R)-Methylmalonyl-CoA <=> Succinyl-CoA (R00833, EC 5.4.99.2). Catalysed by methylmalonyl-CoA mutase: QWY22_08660, scpA (QWY22_08665).
Acetoacetyl-CoA => Acetyl-CoA. 2 Acetyl-CoA <=> CoA + Acetoacetyl-CoA (R00238, EC 2.3.1.9). Catalysed by acetyl-CoA C-acetyltransferase: QWY22_12300, QWY22_15670, QWY22_18580.
Formate + Tetrahydrofolate => 10-Formyltetrahydrofolate. Tetrahydrofolate + Formate + ATP <=> ADP + Orthophosphate + 10-Formyltetrahydrofolate (R00943, EC 6.3.4.3). Catalysed by formate--tetrahydrofolate ligase: QWY22_01565.
10-Formyltetrahydrofolate => 5,10-Methenyltetrahydrofolate. 5,10-Methenyltetrahydrofolate + H2O <=> 10-Formyltetrahydrofolate + H+ (R01655, EC 3.5.4.9). Catalysed by methylenetetrahydrofolate dehydrogenase (NADP+) / methenyltetrahydrofolate cyclohydrolase: folD (QWY22_08560).
5,10-Methenyltetrahydrofolate => 5,10-Methylenetetrahydrofolate. 5,10-Methylenetetrahydrofolate + NADP+ <=> 5,10-Methenyltetrahydrofolate + NADPH (R01220, EC 1.5.1.5). Catalysed by methylenetetrahydrofolate dehydrogenase (NADP+) / methenyltetrahydrofolate cyclohydrolase: folD.
Acetate => Acetyl-CoA. ATP + Acetate + CoA <=> AMP + Diphosphate + Acetyl-CoA (R00235, EC 6.2.1.1). Catalysed by acetyl-CoA synthetase: acsA (QWY22_06995), QWY22_07060.

Name of this pathway: Carbon fixation pathways in prokaryotes - Planococcus liqunii
KEGG pathway pliq00720
Class: Metabolism > Energy metabolism
